# Phytohormone action > abscisic acid > perception and signalling > receptor activities > cytoplasm-localized receptor complex > receptor component PYL/RCAR

Organism: Trifolium pratense
Source: MapMan bin assignment (PLAZA 5.0)

Genes assigned to this bin (10):
TPR.G1028 TPR.G13140 TPR.G17293 TPR.G27737 TPR.G31617 TPR.G33317 TPR.G39503 TPR.G5277 TPR.G6685 TPR.G85

Identifier: 11.1.2.1.1.1
Parent bin: Phytohormone action > abscisic acid > perception and signalling > receptor activities > cytoplasm-localized receptor complex
